Organism: Spirodela polyrhiza
Source: MapMan bin assignment (PLAZA 5.0)

Genes assigned to this bin (1):
- Spipo6G0063200

MapMan bin: Protein translocation > chloroplast > inner envelope TIC translocation system > TIC-20 complex > component Tic56
Identifier: 23.1.3.1.4
Parent bin: Protein translocation > chloroplast > inner envelope TIC translocation system > TIC-20 complex
